Alginate biosynthesis in Spirosoma radiotolerans

Class: Glycan biosynthesis. Proteins placed by automatic annotation (unreviewed entries).

Other members. Genes: SD10_27500 (A0A0E4A0V3), SD10_27505 (A0A0E4A2E3)
